Mismatch repair - Rhodomicrobium vannielii
KEGG pathway rva03430
Organism: Rhodomicrobium vannielii (Prokaryotes > Bacteria > Alphaproteobacteria > Rhodomicrobium)
Projected from a reference pathway through KEGG orthologs, so not all of it need apply to this organism.
Class: Genetic Information Processing > Replication and repair

DNA mismatch repair (MMR) is a highly conserved biological pathway that plays a key role in maintaining genomic stability. MMR corrects DNA mismatches generated during DNA replication, thereby preventing mutations from becoming permanent in dividing cells. MMR also suppresses homologous recombination and was recently shown to play a role in DNA damage signaling. Defects in MMR are associated with genome-wide instability, predisposition to certain types of cancer including HNPCC, resistance to certain chemotherapeutic agents, and abnormalities in meiosis and sterility in mammalian systems. The Escherichia coli MMR pathway has been extensively studied and is well characterized. In E. coli, the mismatch-activated MutS-MutL-ATP complex licenses MutH to incise the nearest unmethylated GATC sequence. UvrD and an exonuclease generate a gap. This gap is filled by pol III and DNA ligase. The GATC sites are then methylated by Dam. Several human MMR proteins have been identified based on their homology to E. coli MMR proteins. These include human homologs of MutS and MutL. Although E. coli MutS and MutL proteins are homodimers, human MutS and MutL homologs are heterodimers. The role of hemimethylated dGATC sites as a signal for strand discrimination is not conserved from E. coli to human. Human MMR is presumed to be nick-directed in vivo, and is thought to discriminate daughter and template strands using a strand-specific nick.

Genes:
* Rvan_0105: DNA mismatch repair protein MutS [K03555]
* Rvan_2196: DNA mismatch repair protein MutL [K03572]
* Rvan_1492: hypothetical protein [K03657; EC 5.6.2.4]
* Rvan_1828: UvrD/REP helicase [K03657; EC 5.6.2.4]
* Rvan_3202: exodeoxyribonuclease VII, large subunit [K03601; EC 3.1.11.6]
* Rvan_1974: exodeoxyribonuclease VII, small subunit [K03602; EC 3.1.11.6]
* Rvan_3212: single-stranded-DNA-specific exonuclease RecJ [K07462; EC 3.1.-.-]
* Rvan_3341: single-strand binding protein [K03111]
* Rvan_1983: DNA polymerase III, alpha subunit [K02337; EC 2.7.7.7]
* Rvan_0003: DNA polymerase III, beta subunit [K02338; EC 2.7.7.7]
* Rvan_1574: DNA polymerase III, subunits gamma and tau [K02343; EC 2.7.7.7]
* Rvan_2866: DNA polymerase III, delta subunit [K02340; EC 2.7.7.7]
* Rvan_2337: DNA polymerase III subunit delta' [K02341; EC 2.7.7.7]
* Rvan_2687: DNA polymerase III, epsilon subunit [K02342; EC 2.7.7.7]
* Rvan_2172: DNA polymerase III chi subunit HolC [K02339; EC 2.7.7.7]
* Rvan_2105: DNA ligase, NAD-dependent [K01972; EC 6.5.1.2]
